Target: Tlcd3a
Organism: Rattus norvegicus (translated from human by orthology)
Evidence: text mining, prediction, high-throughput screens or automatic expansion of pathway diagrams; not curated as such by hand
Identifier: A0A8I5ZT44

Text-mined or predicted regulation:
1. A6HC66 regulates transcription of Tlcd3a [HTRIdb, PAZAR, DoRothEA confidence D; PMID 19828020]
2. Transcription factors without a cited paper, each regulates transcription of Tlcd3a: E2f4 [ARACNe-GTEx, PAZAR, DoRothEA confidence D]; Egr1 [HOCOMOCO, PAZAR, DoRothEA confidence C]; Foxa1 [PAZAR, DoRothEA confidence D]